AGORA2 Shigella sonnei FDAARGOS 71: Butanoate metabolism
Organism: Shigella sonnei FDAARGOS 71
8 reactions and 10 genes.

- (S)-3-hydroxybutanoyl-CoA(4-) <-> (R)-3-hydroxybutanoyl-CoA(4-) in the cytosol. (S)-3-Hydroxybutanoyl-coa[c] 3-epimerase (EC 5.1.2.3), encoded by Shigella_sonnei_FDAARGOS_71__.RAST.CDS.1980 or Shigella_sonnei_FDAARGOS_71__.RAST.CDS.205.
- Acetoacetyl-CoA + Acetate <-> Acetoacetate + Acetyl-CoA in the cytosol. Acetyl-CoA:acetoacetyl-CoA transferase, reversible (EC 2.8.3.8), encoded by (Shigella_sonnei_FDAARGOS_71__.RAST.CDS.4130 or Shigella_sonnei_FDAARGOS_71__.RAST.CDS.79) and (Shigella_sonnei_FDAARGOS_71__.RAST.CDS.4130 or Shigella_sonnei_FDAARGOS_71__.RAST.CDS.78).
- (R)-3-hydroxybutyrate + NAD+ <-> Acetoacetate + H+ + NADH in the cytosol. (R)-3-Hydroxybutanoate:NAD+ oxidoreductase (EC 1.1.1.30), encoded by Shigella_sonnei_FDAARGOS_71__.RAST.CDS.729.
- Acetate + Butanoyl-CoA <-> Acetyl-CoA + Butyrate in the cytosol. Acetyl-CoA:butyrate-CoA transferase, reversible (EC 2.8.3.8), encoded by (Shigella_sonnei_FDAARGOS_71__.RAST.CDS.79 or Shigella_sonnei_FDAARGOS_71__.RAST.CDS.4130) and (Shigella_sonnei_FDAARGOS_71__.RAST.CDS.4130 or Shigella_sonnei_FDAARGOS_71__.RAST.CDS.78).
- crotonoyl-CoA(4-) + H+ + NADH <-> Butanoyl-CoA + NAD+ in the cytosol. acyl-CoA dehydrogenase (butanoyl-CoA) (EC 1.3.8.1), encoded by Shigella_sonnei_FDAARGOS_71__.RAST.CDS.2828.
- D-Malate + NAD+ -> CO2 + NADH + Pyruvate in the cytosol. malate decarboxylating oxidoreductase (decarboxylating) (EC 1.1.1.83), encoded by Shigella_sonnei_FDAARGOS_71__.RAST.CDS.4023 and Shigella_sonnei_FDAARGOS_71__.RAST.CDS.4023.
- H2O + NAD+ + Succinic semialdehyde <-> 2 H+ + NADH + Succinate in the cytosol. succinate-semialdehyde dehydrogenase (NAD), reversible (EC 1.2.1.16, 1.2.1.24), encoded by Shigella_sonnei_FDAARGOS_71__.RAST.CDS.4308.
- H2O + NADP+ + Succinic semialdehyde <-> 2 H+ + NADPH + Succinate in the cytosol. succinate-semialdehyde dehydrogenase (NADP), reversible (EC 1.2.1.16), encoded by Shigella_sonnei_FDAARGOS_71__.RAST.CDS.646.